Carotenoid biosynthesis - Streptomyces hygroscopicus subsp. jinggangensis TL01
KEGG pathway sho00906
Organism: Streptomyces hygroscopicus subsp. jinggangensis TL01 (Prokaryotes > Bacteria > Actinomycetota > Streptomyces)
Derived from the reference map by orthology, which does not show that the pathway is active here.
Class: Metabolism > Metabolism of terpenoids and polyketides

Lycopene biosynthesis, geranylgeranyl-PP => lycopene (module M00097, complete in this genome)
Step 1: Geranylgeranyl diphosphate => Prephytoene diphosphate. 2 Geranylgeranyl diphosphate <=> Diphosphate + Prephytoene diphosphate (R02065, EC 2.5.1.32). Catalysed by 15-cis-phytoene synthase: SHJGH_0657, SHJGH_0723, SHJGH_1443, SHJGH_7412.
Step 2: Prephytoene diphosphate => 15-cis-Phytoene. Prephytoene diphosphate <=> Diphosphate + 15-cis-Phytoene (R04218, EC 2.5.1.32). Catalysed by 15-cis-phytoene synthase: SHJGH_0657, SHJGH_0723, SHJGH_1443, SHJGH_7412.
Step 3: 15-cis-Phytoene => 15,9'-dicis-Phytofluene. Reaction R09653. No gene is listed for this step.
Step 4: 15,9'-dicis-Phytofluene => 9,15,9'-tricis-zeta-Carotene. Reaction R09654. No gene is listed for this step.
Step 5: 9,15,9'-tricis-zeta-Carotene => 9,9'-dicis-zeta-Carotene. Reaction R09655. No gene is listed for this step.
Step 6: 9,9'-dicis-zeta-Carotene => 7,9,9'-tricis-Neurosporene. Reaction R09656. No gene is listed for this step.
Step 7: 7,9,9'-tricis-Neurosporene => 7,9,7',9'-tetracis-Lycopene. Reaction R09658. No gene is listed for this step.
Step 8: 7,9,7',9'-tetracis-Lycopene => Lycopene. Reaction R07512. No gene is listed for this step.
Step 9: From the product of step 2: 15-cis-Phytoene => all-trans-Phytofluene. 15-cis-Phytoene + Acceptor <=> all-trans-Phytofluene + Reduced acceptor (R09692, EC 1.3.99.28, 1.3.99.29, 1.3.99.31). Catalysed by phytoene desaturase: SHJGH_1442.
Step 10: all-trans-Phytofluene => all-trans-zeta-Carotene. all-trans-Phytofluene + Acceptor <=> all-trans-zeta-Carotene + Reduced acceptor (R04787, EC 1.3.99.28, 1.3.99.29, 1.3.99.31). Catalysed by phytoene desaturase: SHJGH_1442.
Step 11: all-trans-zeta-Carotene => all-trans-Neurosporene. all-trans-zeta-Carotene + Reduced acceptor + Oxygen <=> all-trans-Neurosporene + 2 H2O + Acceptor (R04798, EC 1.3.99.26, 1.3.99.28, 1.3.99.31). Catalysed by phytoene desaturase: SHJGH_1442.
Step 12: all-trans-Neurosporene => Lycopene. all-trans-Neurosporene + Reduced acceptor + Oxygen <=> Lycopene + Acceptor + 2 H2O (R04800, EC 1.3.99.26, 1.3.99.31). Catalysed by phytoene desaturase: SHJGH_1442.

Zeaxanthin biosynthesis, lycopene => beta-carotene => zeaxanthin (module M01045, partly present)
Step 1: Lycopene <=> gamma-Carotene (R05341, EC 5.5.1.19). Catalysed by lycopene beta-cyclase: SHJGH_1440.
Step 2: gamma-Carotene <=> beta-Carotene (R03824, EC 5.5.1.19). Catalysed by lycopene beta-cyclase: SHJGH_1440.
Step 3: beta-Carotene => beta-Cryptoxanthin. Reaction R07558. No gene is listed for this step.
Step 4: beta-Cryptoxanthin => Zeaxanthin. Reaction R07559. No gene is listed for this step.

Further reactions
- delta-Carotene <=> alpha-Carotene (R06962, EC 5.5.1.19). Catalysed by lycopene beta-cyclase: SHJGH_1440.
- Prephytoene diphosphate => 15-cis-Phytoene. Prephytoene diphosphate <=> all-trans-Phytoene + Diphosphate (R07270, EC 2.5.1.32). Catalysed by 15-cis-phytoene synthase: SHJGH_0657, SHJGH_0723, SHJGH_1443, SHJGH_7412.
- all-trans-Neurosporene <=> beta-Zeacarotene (R04801, EC 5.5.1.19). Catalysed by lycopene beta-cyclase: SHJGH_1440.
- beta-Zeacarotene <=> 7,8-Dihydro-beta-carotene (R07856, EC 5.5.1.19). Catalysed by lycopene beta-cyclase: SHJGH_1440.
- gamma-Carotene => Chlorobactene. gamma-Carotene + 2 Acceptor <=> Chlorobactene + 2 Reduced acceptor (R07541, EC 1.3.99.39). Catalysed by carotenoid phi-ring synthase / carotenoid chi-ring synthase: SHJGH_1439.
- beta-Carotene => beta-Isorenieratene. beta-Carotene + 2 Acceptor <=> beta-Isorenieratene + 2 Reduced acceptor (R07857, EC 1.3.99.39). Catalysed by carotenoid phi-ring synthase / carotenoid chi-ring synthase: SHJGH_1439.
- beta-Isorenieratene => Isorenieratene. beta-Isorenieratene + 2 Acceptor <=> Isorenieratene + 2 Reduced acceptor (R07858, EC 1.3.99.39). Catalysed by carotenoid phi-ring synthase / carotenoid chi-ring synthase: SHJGH_1439.

Compounds on the reference map, across all species
Geranylgeranyl diphosphate; trans,trans-Farnesyl diphosphate; beta-Carotene; Prephytoene diphosphate; Presqualene diphosphate; all-trans-Phytoene; all-trans-Phytofluene; 15-cis-Phytoene; all-trans-zeta-Carotene; all-trans-Neurosporene; Lycopene; alpha-Carotene; beta-Zeacarotene; gamma-Carotene; Abscisate; Zeaxanthin; Antheraxanthin; Astaxanthin; Canthaxanthin; Capsanthin; Capsorubin; delta-Carotene; Zeinoxanthin; beta-Cryptoxanthin; Echinenone; Lutein; Neoxanthin; Neurosporaxanthin; Torulene; Violaxanthin; Strigol; Phaseic acid; 9'-cis-Neoxanthin; 9-cis-Violaxanthin; Xanthoxin; Xanthoxic acid; Abscisic aldehyde; Abscisic alcohol; 8'-Hydroxyabscisate; 9,9'-dicis-zeta-Carotene; 7,9,7',9'-tetracis-Lycopene; 1'-Hydroxy-gamma-carotene; 1'-Hydroxytorulene; 1'-Hydroxy-gamma-carotene glucoside; 1'-Hydroxy-gamma-carotene glucoside ester; 3,4-Dehydrolycopene; 3,4-Dehydrorhodopin; Anhydrorhodovibrin; Rhodovibrin; Hydroxyspirilloxanthin; Spirilloxanthin; 2-Ketospirilloxanthin; 2,2'-Diketospirilloxanthin; 3,4-Dihydroanhydrorhodovibrin; 3',4'-Dihydrorhodovibrin; 3,4,3',4'-Tetrahydrospirilloxanthin; Chloroxanthin; 3,4-Dihydrospheroidene; Demethylspheroidene; Spheroidene; Hydroxyspheroidene; Spheroidenone; Hydroxyspheroidenone; Chlorobactene; Hydroxychlorobactene; Hydroxychlorobactene glucoside; Hydroxychlorobactene glucoside ester; (2'S)-Deoxymyxol 2'-(2,4-di-O-methyl-alpha-L-fucoside); (3R,2'S)-Myxol 2'-(2,4-di-O-methyl-alpha-L-fucoside); (2'S)-Deoxymyxol 2'-alpha-L-fucoside; (3R,2'S)-Myxol 2'-alpha-L-fucoside; (3S,2'S)-4-Ketomyxol 2'-alpha-L-fucoside; Isorenieratene; 3'-Hydroxyechinenone; 3-Hydroxyechinenone; Phoenicoxanthin; Adonixanthin; Zeaxanthin diglucoside; Abscisic acid glucose ester; Dihydrophaseic acid; alpha-Cryptoxanthin; Thermocryptoxanthin; Thermozeaxanthin; Thermobiszeaxanthin; 4,4'-Diapophytoene; 4,4'-Diaponeurosporene; 4,4'-Diaponeurosporenic acid; Glucosyl-4,4'-diaponeurosporenoate; Staphyloxanthin; Rhodopinal; Rhodopinal glucoside; (2S,2'S)-Oscillol; (2S,2'S)-Oscillol 2,2'-di(alpha-L-fucoside); epsilon-Carotene; R.g.-Keto I; R.g.-Keto III; Thiothece-474; Okenone; Caloxanthin; Nostoxanthin; 7,8-Dihydro-beta-carotene; beta-Isorenieratene; Astaxanthin diester; Strigolactone ABC-rings; 5-Deoxystrigol; 7,9,9'-tricis-Neurosporene; 9,15,9'-tricis-zeta-Carotene; 15,9'-dicis-Phytofluene; 1-Hydroxy-1,2-dihydrolycopene; 4,4'-Diapolycopene; 4,4'-Diapolycopenedial; 4'-Apo-beta,psi-caroten-4'-al; 9-cis-beta-Carotene; 9-cis-10'-Apo-beta-carotenal; Carlactone; 4,4'-Diapolycopene-4,4'-dioate; Dihydroisopentenyldehydrorhodopin; Isopentenyldehydrorhodopin; Dihydrobisanhydrobacterioruberin; 1'-Hydroxy-1',2'-dihydro-beta,psi-caroten-4'-one; Bisanhydrobacterioruberin; Monoanhydrobacterioruberin; Bacterioruberin

Modules complete in this genome
- Lycopene biosynthesis, geranylgeranyl-PP => lycopene (M00097)

Related pathways
- Terpenoid backbone biosynthesis
